Selenocysteinyl-tRNA(Sec) biosynthesis in Kinneretia aquatilis

Class: Aminoacyl-tRNA biosynthesis. Proteins placed by automatic annotation (unreviewed entries).

Sub-pathway: L-seryl-tRNA(Sec) from L-serine and tRNA(Sec)
Step 1 of 1: serine--tRNA ligase (EC 6.1.1.11). Genes: serS (C1O66_20995, A0A2N8KRV4)
  tRNA(Sec) + L-serine + ATP = L-seryl-tRNA(Sec) + AMP + diphosphate + H(+) [RHEA:42580]
  tRNA(Ser) + L-serine + ATP = L-seryl-tRNA(Ser) + AMP + diphosphate + H(+) [RHEA:12292]
